# F511_15376 targets (part 1 of 2)

Organism: Dorcoceras hygrometricum
Source: PlantRegMap
Method: promoter scan with the factor's binding motif, no further support

Genes with the motif in their promoter (4133):
F511_01823, F511_04639, F511_29571, F511_33999, F511_12073, F511_26837, F511_45643, F511_20121, F511_31471, F511_18628, F511_33551, F511_22534, F511_19062, F511_03089, F511_05566, F511_07944, F511_32238, F511_36830, F511_26458, F511_25943, F511_06271, F511_44794, F511_16451, F511_45669, F511_23070,
F511_38999, F511_04752, F511_14930, F511_16288, F511_28999, F511_29573, F511_39341, F511_16252, F511_39242, F511_19119, F511_33769, F511_41950, F511_43405, F511_42006, F511_31663, F511_26995, F511_19936, F511_42657, F511_14418, F511_37725, F511_01997, F511_15986, F511_14456, F511_25098, F511_07115,
F511_11510, F511_03817, F511_19906, F511_44956, F511_31482, F511_38832, F511_40098, F511_00655, F511_21656, F511_34222, F511_03657, F511_24492, F511_11323, F511_37023, F511_23924, F511_20015, F511_01932, F511_45992, F511_36032, F511_00010, F511_00734, F511_23601, F511_14222, F511_15994, F511_20001,
F511_21562, F511_27386, F511_35809, F511_34730, F511_08575, F511_04389, F511_03685, F511_21256, F511_45971, F511_13948, F511_36414, F511_15379, F511_33283, F511_10548, F511_04894, F511_14219, F511_06581, F511_23996, F511_22536, F511_01785, F511_06326, F511_10925, F511_13225, F511_15944, F511_34679,
F511_21910, F511_27536, F511_21892, F511_00036, F511_02255, F511_42970, F511_23177, F511_33084, F511_12423, F511_32365, F511_18190, F511_12884, F511_08780, F511_38369, F511_35072, F511_08149, F511_38064, F511_03366, F511_24973, F511_17739, F511_29038, F511_20008, F511_26185, F511_00240, F511_10459,
F511_11424, F511_41637, F511_19803, F511_16945, F511_05554, F511_07659, F511_35216, F511_05029, F511_13809, F511_20831, F511_37099, F511_42667, F511_14233, F511_20496, F511_07674, F511_34127, F511_12510, F511_20916, F511_02612, F511_19757, F511_45581, F511_15369, F511_09697, F511_06049, F511_17730,
F511_06736, F511_12076, F511_09551, F511_08563, F511_11366, F511_14054, F511_40685, F511_40629, F511_10316, F511_44735, F511_37959, F511_11988, F511_31033, F511_42174, F511_31960, F511_15218, F511_22160, F511_02112, F511_03313, F511_33118, F511_36476, F511_09767, F511_00207, F511_15049, F511_07476,
F511_20923, F511_16853, F511_44422, F511_33650, F511_15495, F511_33315, F511_01125, F511_03759, F511_40275, F511_00445, F511_00113, F511_07745, F511_33543, F511_01311, F511_29349, F511_18174, F511_03636, F511_24869, F511_30763, F511_14544, F511_21122, F511_06509, F511_26423, F511_20894, F511_05413,
F511_09984, F511_08153, F511_38384, F511_06016, F511_43031, F511_12252, F511_21299, F511_24127, F511_01453, F511_08260, F511_03549, F511_36018, F511_05002, F511_29889, F511_33313, F511_20324, F511_21470, F511_08996, F511_16870, F511_41104, F511_15148, F511_06959, F511_13822, F511_08974, F511_27054,
F511_18032, F511_04638, F511_04769, F511_24093, F511_01312, F511_08658, F511_12945, F511_04108, F511_34352, F511_23155, F511_43065, F511_42897, F511_15819, F511_10756, F511_36973, F511_05604, F511_11992, F511_21624, F511_06094, F511_38353, F511_16108, F511_27952, F511_39549, F511_04650, F511_31236,
F511_20572, F511_15699, F511_06198, F511_03090, F511_01132, F511_10280, F511_34236, F511_12068, F511_24410, F511_31223, F511_02861, F511_10868, F511_47202, F511_34409, F511_00379, F511_43575, F511_39123, F511_03043, F511_05940, F511_10448, F511_07088, F511_04780, F511_44478, F511_14946, F511_45644,
F511_03136, F511_10478, F511_07698, F511_14453, F511_34998, F511_37907, F511_00867, F511_36244, F511_40265, F511_42590, F511_42804, F511_16960, F511_41966, F511_07275, F511_20282, F511_02984, F511_19021, F511_01405, F511_10468, F511_06725, F511_13331, F511_11324, F511_13277, F511_35341, F511_41399,
F511_22029, F511_43094, F511_28654, F511_13470, F511_39275, F511_19807, F511_18497, F511_00003, F511_14775, F511_24531, F511_23646, F511_07399, F511_27258, F511_06382, F511_03751, F511_05113, F511_20356, F511_01316, F511_06156, F511_09803, F511_04567, F511_00093, F511_06018, F511_40825, F511_26269,
F511_40740, F511_19349, F511_21960, F511_35484, F511_34438, F511_00637, F511_22808, F511_43002, F511_25993, F511_05367, F511_42011, F511_28869, F511_00994, F511_06615, F511_40610, F511_32255, F511_29503, F511_32204, F511_46505, F511_29741, F511_44740, F511_42965, F511_18855, F511_08445, F511_28194,
F511_25417, F511_36054, F511_10675, F511_02624, F511_22802, F511_28325, F511_21954, F511_14558, F511_26938, F511_37780, F511_41174, F511_07128, F511_11596, F511_18398, F511_26741, F511_02270, F511_38181, F511_28890, F511_34768, F511_22120, F511_06351, F511_20846, F511_29386, F511_03431, F511_26756,
F511_32434, F511_20616, F511_41556, F511_17534, F511_37012, F511_08301, F511_06293, F511_00754, F511_02217, F511_31902, F511_42506, F511_21647, F511_44987, F511_34581, F511_11080, F511_02047, F511_35340, F511_07687, F511_16159, F511_19327, F511_22413, F511_24565, F511_29360, F511_14435, F511_13306,
F511_36122, F511_37128, F511_40581, F511_20757, F511_01873, F511_13927, F511_04758, F511_11433, F511_06994, F511_33135, F511_29402, F511_41694, F511_09590, F511_25150, F511_33906, F511_01476, F511_14434, F511_17570, F511_04834, F511_06402, F511_04505, F511_46620, F511_38809, F511_40195, F511_01977,
F511_15872, F511_00628, F511_42080, F511_41832, F511_43003, F511_08621, F511_01660, F511_26355, F511_35148, F511_13324, F511_38806, F511_21149, F511_00886, F511_10206, F511_22524, F511_06656, F511_28327, F511_22615, F511_40909, F511_14873, F511_07764, F511_09958, F511_24783, F511_23650, F511_39831,
F511_11461, F511_11050, F511_14737, F511_09060, F511_09528, F511_19736, F511_11419, F511_07172, F511_34966, F511_44506, F511_43305, F511_36853, F511_44207, F511_13280, F511_39362, F511_10467, F511_00096, F511_36751, F511_00829, F511_02254, F511_03391, F511_07151, F511_42838, F511_14319, F511_10370,
F511_45157, F511_34492, F511_35886, F511_01102, F511_23376, F511_20265, F511_08181, F511_11209, F511_36925, F511_00027, F511_41218, F511_14596, F511_09754, F511_30241, F511_05361, F511_01749, F511_04149, F511_16958, F511_39560, F511_13751, F511_20110, F511_19371, F511_23913, F511_07145, F511_15062,
F511_39149, F511_02459, F511_07386, F511_22892, F511_15489, F511_32226, F511_35536, F511_10259, F511_11612, F511_08442, F511_29858, F511_08618, F511_30949, F511_45571, F511_35057, F511_39411, F511_28195, F511_36777, F511_11859, F511_09254, F511_25842, F511_37347, F511_36023, F511_36231, F511_07727,
F511_42250, F511_18179, F511_37219, F511_00999, F511_22297, F511_46497, F511_11421, F511_26921, F511_02559, F511_02791, F511_01281, F511_16680, F511_02609, F511_10964, F511_26723, F511_43577, F511_17446, F511_09731, F511_01110, F511_12570, F511_00054, F511_28122, F511_06393, F511_29355, F511_32246,
F511_07667, F511_32065, F511_26388, F511_11800, F511_20392, F511_31137, F511_25957, F511_34860, F511_37820, F511_30956, F511_42007, F511_01345, F511_30251, F511_17456, F511_12410, F511_16818, F511_36236, F511_15783, F511_04213, F511_08359, F511_27604, F511_39524, F511_40830, F511_00310, F511_06804,
F511_01292, F511_36758, F511_34568, F511_16928, F511_24585, F511_05204, F511_04377, F511_41956, F511_13743, F511_38601, F511_22236, F511_07815, F511_11841, F511_43186, F511_00858, F511_37190, F511_27322, F511_20847, F511_01972, F511_38674, F511_12006, F511_05219, F511_00407, F511_34059, F511_35382,
F511_39175, F511_19655, F511_06052, F511_00726, F511_13084, F511_14572, F511_18163, F511_10111, F511_05209, F511_05843, F511_28786, F511_11027, F511_12421, F511_43793, F511_12874, F511_05580, F511_18372, F511_39065, F511_07355, F511_33181, F511_00028, F511_05459, F511_18399, F511_27300, F511_22569,
F511_18387, F511_02683, F511_02341, F511_34763, F511_11643, F511_10428, F511_30778, F511_06148, F511_20103, F511_19645, F511_14665, F511_42082, F511_28698, F511_13295, F511_25807, F511_03684, F511_21370, F511_05235, F511_11208, F511_40215, F511_29845, F511_10070, F511_12127, F511_43741, F511_05031,
F511_05132, F511_03825, F511_47096, F511_00487, F511_13879, F511_47623, F511_27125, F511_22026, F511_10248, F511_05426, F511_08745, F511_04423, F511_01959, F511_07652, F511_23091, F511_34186, F511_07931, F511_43850, F511_18854, F511_20845, F511_03024, F511_35145, F511_38886, F511_00122, F511_01762,
F511_18245, F511_31203, F511_08302, F511_20385, F511_17767, F511_04061, F511_00393, F511_40528, F511_06931, F511_38294, F511_10989, F511_08657, F511_43638, F511_31323, F511_45277, F511_43541, F511_14634, F511_02109, F511_10235, F511_32009, F511_04502, F511_15111, F511_08280, F511_17081, F511_27959,
F511_35658, F511_22720, F511_33817, F511_01053, F511_13477, F511_01766, F511_20576, F511_14608, F511_24226, F511_10907, F511_35359, F511_26513, F511_36195, F511_00993, F511_43220, F511_25681, F511_36584, F511_23051, F511_06797, F511_05988, F511_36625, F511_29401, F511_00316, F511_36839, F511_16497,
F511_14171, F511_34351, F511_03301, F511_24989, F511_03276, F511_27055, F511_31069, F511_20467, F511_17866, F511_41271, F511_07706, F511_13785, F511_35425, F511_38537, F511_27781, F511_11042, F511_03310, F511_42086, F511_42853, F511_39176, F511_15286, F511_36975, F511_44333, F511_04879, F511_26142,
F511_19855, F511_13055, F511_20319, F511_07869, F511_35185, F511_00332, F511_46097, F511_15528, F511_38204, F511_18634, F511_03425, F511_08485, F511_10956, F511_13986, F511_18771, F511_03340, F511_44468, F511_12154, F511_18575, F511_10412, F511_22354, F511_19446, F511_12729, F511_32936, F511_26226,
F511_06681, F511_37767, F511_31209, F511_14502, F511_37735, F511_02467, F511_26868, F511_43629, F511_44375, F511_11434, F511_01759, F511_08354, F511_33702, F511_11283, F511_00899, F511_27327, F511_12195, F511_15107, F511_06475, F511_23917, F511_27089, F511_04829, F511_03408, F511_33384, F511_00656,
F511_07840, F511_28846, F511_20140, F511_12990, F511_30389, F511_11028, F511_37224, F511_17051, F511_06266, F511_20083, F511_00975, F511_17239, F511_42114, F511_39787, F511_40017, F511_00090, F511_43595, F511_05172, F511_10862, F511_16008, F511_19058, F511_03432, F511_01342, F511_14280, F511_04627,
F511_31207, F511_02610, F511_23027, F511_30210, F511_00587, F511_16229, F511_04637, F511_35670, F511_26710, F511_01535, F511_21972, F511_19449, F511_34584, F511_33812, F511_10447, F511_24690, F511_01338, F511_17636, F511_35333, F511_13973, F511_35111, F511_11496, F511_25048, F511_38468, F511_14139,
F511_16847, F511_31097, F511_20166, F511_25425, F511_16933, F511_29886, F511_01839, F511_32555, F511_41522, F511_10590, F511_23995, F511_41036, F511_06437, F511_14061, F511_22975, F511_15608, F511_03479, F511_08311, F511_22815, F511_35212, F511_15278, F511_15050, F511_20021, F511_37390, F511_12086,
F511_41171, F511_06985, F511_12498, F511_38460, F511_36873, F511_06121, F511_05574, F511_23458, F511_42511, F511_13728, F511_10179, F511_23616, F511_23166, F511_14257, F511_10636, F511_44674, F511_44185, F511_27608, F511_01357, F511_01910, F511_33090, F511_24846, F511_39905, F511_10991, F511_15464,
F511_22785, F511_11393, F511_23202, F511_00412, F511_27122, F511_40953, F511_09442, F511_23083, F511_02016, F511_21492, F511_04582, F511_42373, F511_19686, F511_35243, F511_24027, F511_32297, F511_13545, F511_01777, F511_27782, F511_18354, F511_46146, F511_22192, F511_34562, F511_39172, F511_04074,
F511_29485, F511_34264, F511_10804, F511_27621, F511_05026, F511_32409, F511_20655, F511_05827, F511_08771, F511_00801, F511_36590, F511_03588, F511_18160, F511_25924, F511_38739, F511_03535, F511_42126, F511_41749, F511_33113, F511_11116, F511_01512, F511_21857, F511_41921, F511_09804, F511_11014,
F511_44637, F511_44139, F511_14051, F511_16132, F511_27725, F511_07058, F511_00800, F511_19411, F511_27788, F511_06173, F511_05409, F511_09685, F511_13817, F511_06530, F511_16368, F511_27857, F511_15617, F511_27259, F511_32333, F511_44940, F511_09285, F511_09001, F511_04890, F511_34642, F511_06666,
F511_20224, F511_28805, F511_22150, F511_04679, F511_42604, F511_18222, F511_20316, F511_00047, F511_01564, F511_00639, F511_38927, F511_03669, F511_13629, F511_07825, F511_07280, F511_08952, F511_32100, F511_00566, F511_41606, F511_43770, F511_22833, F511_34559, F511_19762, F511_21453, F511_28292,
F511_07346, F511_27925, F511_32814, F511_40477, F511_02514, F511_20457, F511_00218, F511_38540, F511_25701, F511_34105, F511_32073, F511_07324, F511_46128, F511_03113, F511_08785, F511_01638, F511_01038, F511_27530, F511_17768, F511_17705, F511_04062, F511_13461, F511_13275, F511_43905, F511_01194,
F511_14592, F511_22730, F511_01208, F511_39675, F511_43778, F511_13989, F511_01538, F511_02230, F511_21683, F511_27859, F511_05230, F511_23175, F511_13061, F511_29088, F511_14837, F511_19065, F511_33472, F511_44918, F511_11680, F511_14022, F511_47625, F511_36530, F511_16457, F511_06196, F511_06241,
F511_22200, F511_40758, F511_34840, F511_18496, F511_29399, F511_14052, F511_40437, F511_40977, F511_03401, F511_36536, F511_23666, F511_33526, F511_01242, F511_03315, F511_09899, F511_08342, F511_17559, F511_28065, F511_07389, F511_44260, F511_29233, F511_09507, F511_42290, F511_17753, F511_42208,
F511_16877, F511_23501, F511_09609, F511_43786, F511_33855, F511_04183, F511_26727, F511_08835, F511_05887, F511_02535, F511_39882, F511_39466, F511_45886, F511_08739, F511_14003, F511_11367, F511_05502, F511_21076, F511_40642, F511_06064, F511_40566, F511_34925, F511_07583, F511_40464, F511_13787,
F511_16679, F511_28602, F511_17388, F511_07495, F511_44727, F511_43079, F511_03278, F511_16446, F511_21589, F511_01806, F511_33008, F511_05145, F511_19643, F511_30301, F511_19519, F511_17643, F511_23860, F511_36604, F511_14004, F511_05601, F511_14036, F511_12651, F511_37672, F511_21516, F511_30994,
F511_30470, F511_22346, F511_32233, F511_02131, F511_12167, F511_26414, F511_09967, F511_41827, F511_33213, F511_31620, F511_10735, F511_05364, F511_13672, F511_21874, F511_33203, F511_46996, F511_12398, F511_34284, F511_06349, F511_41908, F511_42990, F511_23223, F511_00644, F511_30548, F511_06646,
F511_06432, F511_12408, F511_28251, F511_05431, F511_26196, F511_31134, F511_22685, F511_39962, F511_17168, F511_44861, F511_04508, F511_43502, F511_10064, F511_44005, F511_29826, F511_00882, F511_43779, F511_36794, F511_13734, F511_13254, F511_38829, F511_41611, F511_14216, F511_07234, F511_33788,
F511_00934, F511_39610, F511_02994, F511_18770, F511_07359, F511_04832, F511_25474, F511_16937, F511_21987, F511_02865, F511_05455, F511_35704, F511_38690, F511_44671, F511_21749, F511_44616, F511_04596, F511_11497, F511_38061, F511_33116, F511_36932, F511_00542, F511_23933, F511_46155, F511_01757,
F511_41626, F511_40502, F511_11511, F511_01750, F511_41043, F511_05944, F511_02870, F511_04619, F511_31805, F511_03150, F511_15077, F511_40419, F511_00488, F511_22950, F511_24300, F511_01245, F511_07924, F511_01882, F511_06230, F511_12851, F511_38983, F511_02595, F511_30392, F511_36086, F511_43519,
F511_47528, F511_30954, F511_05964, F511_26187, F511_29667, F511_27878, F511_04767, F511_04194, F511_08413, F511_32458, F511_02494, F511_42213, F511_05088, F511_15500, F511_01784, F511_23322, F511_34072, F511_00633, F511_03035, F511_38938, F511_34115, F511_23615, F511_15999, F511_22439, F511_27192,
F511_08336, F511_32962, F511_02471, F511_01436, F511_11191, F511_00548, F511_20623, F511_10211, F511_36778, F511_35825, F511_14376, F511_18380, F511_16117, F511_00766, F511_00806, F511_36389, F511_30793, F511_27522, F511_08463, F511_34395, F511_32830, F511_01319, F511_03904, F511_07794, F511_41065,
F511_13161, F511_36166, F511_10699, F511_24444, F511_13285, F511_08187, F511_36615, F511_15228, F511_07310, F511_37364, F511_27431, F511_15331, F511_03492, F511_07744, F511_23254, F511_16531, F511_45395, F511_03092, F511_22100, F511_02482, F511_34128, F511_00177, F511_07792, F511_23253, F511_15297,
F511_42776, F511_33805, F511_09176, F511_36050, F511_02885, F511_00410, F511_26471, F511_36574, F511_19225, F511_21592, F511_00285, F511_09310, F511_00104, F511_04506, F511_32468, F511_33852, F511_38475, F511_11648, F511_29473, F511_22733, F511_03604, F511_28770, F511_13059, F511_04721, F511_29035,
F511_22209, F511_07364, F511_21042, F511_29904, F511_12557, F511_34404, F511_17987, F511_14426, F511_07482, F511_27005, F511_22637, F511_21591, F511_04092, F511_14290, F511_19616, F511_14162, F511_31837, F511_05916, F511_11684, F511_20328, F511_11006, F511_00717, F511_38837, F511_11024, F511_38050,
F511_13882, F511_02771, F511_15085, F511_15105, F511_16719, F511_07490, F511_28441, F511_35733, F511_44113, F511_35672, F511_44251, F511_14318, F511_11044, F511_07372, F511_10400, F511_06258, F511_37875, F511_43329, F511_05602, F511_04478, F511_13262, F511_22352, F511_06082, F511_06576, F511_04594,
F511_44351, F511_07811, F511_05490, F511_03595, F511_26052, F511_03041, F511_23597, F511_17354, F511_02812, F511_11768, F511_19180, F511_37421, F511_17431, F511_04375, F511_18944, F511_37711, F511_16109, F511_21494, F511_15793, F511_41305, F511_30355, F511_03191, F511_15484, F511_29079, F511_22025,
F511_26207, F511_06237, F511_23467, F511_03040, F511_07791, F511_10906, F511_00884, F511_07730, F511_11297, F511_02224, F511_06281, F511_26798, F511_26546, F511_01328, F511_31758, F511_11079, F511_25337, F511_00577, F511_02513, F511_04143, F511_02790, F511_00143, F511_09660, F511_11469, F511_07740,
F511_00579, F511_19624, F511_09603, F511_35674, F511_28991, F511_43950, F511_24733, F511_40854, F511_03581, F511_22182, F511_01607, F511_04262, F511_32115, F511_21862, F511_35805, F511_41565, F511_17773, F511_30262, F511_28753, F511_14905, F511_03841, F511_10576, F511_41101, F511_24716, F511_24219,
F511_11878, F511_16102, F511_05177, F511_38622, F511_16624, F511_37093, F511_00692, F511_01801, F511_08285, F511_34532, F511_25380, F511_23228, F511_23076, F511_03098, F511_13339, F511_42119, F511_30771, F511_27812, F511_03667, F511_31608, F511_33637, F511_02190, F511_05021, F511_32996, F511_11332,
F511_27038, F511_13921, F511_13739, F511_07724, F511_23974, F511_02298, F511_07914, F511_15735, F511_34943, F511_23753, F511_22791, F511_13988, F511_02065, F511_11580, F511_08352, F511_22805, F511_14001, F511_25188, F511_22699, F511_03011, F511_01857, F511_02942, F511_12573, F511_47342, F511_21219,
F511_45602, F511_07969, F511_42469, F511_43968, F511_41481, F511_30899, F511_42695, F511_00666, F511_13215, F511_03913, F511_09524, F511_20932, F511_01248, F511_02903, F511_17000, F511_28522, F511_02528, F511_23986, F511_10115, F511_18652, F511_41789, F511_08801, F511_04077, F511_14352, F511_37236,
F511_15094, F511_24672, F511_17327, F511_21362, F511_03337, F511_18738, F511_14890, F511_19566, F511_29775, F511_09050, F511_13806, F511_38160, F511_11584, F511_06779, F511_39436, F511_08197, F511_40634, F511_02525, F511_20706, F511_21053, F511_04928, F511_00617, F511_15595, F511_12985, F511_39802,
F511_03580, F511_24118, F511_02796, F511_46198, F511_40798, F511_30634, F511_03323, F511_11019, F511_24696, F511_26956, F511_32762, F511_26291, F511_37480, F511_07968, F511_33483, F511_01522, F511_17737, F511_21262, F511_06374, F511_09054, F511_32616, F511_01968, F511_27840, F511_14445, F511_01275,
F511_31261, F511_21690, F511_01246, F511_22758, F511_35682, F511_11409, F511_46345, F511_00618, F511_41461, F511_34499, F511_29379, F511_08259, F511_06727, F511_02542, F511_29519, F511_16245, F511_28245, F511_03692, F511_06395, F511_01626, F511_44654, F511_47124, F511_15686, F511_13841, F511_01417,
F511_37010, F511_24045, F511_01952, F511_23342, F511_26193, F511_31811, F511_10834, F511_41393, F511_04172, F511_03224, F511_11479, F511_05069, F511_04058, F511_00384, F511_32415, F511_08791, F511_16631, F511_29893, F511_40080, F511_37876, F511_43838, F511_00034, F511_00202, F511_38205, F511_17574,
F511_30814, F511_25992, F511_21041, F511_24160, F511_08651, F511_30428, F511_28767, F511_44426, F511_15300, F511_28729, F511_09308, F511_28908, F511_35240, F511_13102, F511_10181, F511_26493, F511_07169, F511_26441, F511_38840, F511_29657, F511_11372, F511_24132, F511_12872, F511_38261, F511_31211,
F511_05482, F511_15952, F511_11644, F511_32695, F511_06701, F511_13279, F511_36128, F511_24488, F511_44951, F511_26702, F511_37546, F511_36541, F511_03677, F511_05796, F511_01291, F511_40503, F511_36185, F511_40495, F511_19951, F511_00851, F511_06811, F511_42587, F511_19369, F511_35511, F511_38635,
F511_36636, F511_00360, F511_29285, F511_04778, F511_03101, F511_29406, F511_31812, F511_12112, F511_11128, F511_06837, F511_21530, F511_37019, F511_23030, F511_18587, F511_36512, F511_04095, F511_01221, F511_35879, F511_04390, F511_05189, F511_17144, F511_05379, F511_01207, F511_27130, F511_42456,
F511_18676, F511_41126, F511_26957, F511_42338, F511_18241, F511_00546, F511_05203, F511_16106, F511_09815, F511_11856, F511_00111, F511_43848, F511_29659, F511_36711, F511_03114, F511_45209, F511_22114, F511_06743, F511_26590, F511_43394, F511_20917, F511_20895, F511_21691, F511_18205, F511_21662,
F511_26718, F511_17669, F511_11179, F511_38340, F511_35160, F511_36851, F511_04255, F511_01020, F511_13802, F511_08363, F511_42422, F511_14155, F511_00224, F511_32178, F511_00320, F511_08923, F511_02264, F511_39518, F511_40287, F511_04604, F511_05801, F511_04107, F511_29810, F511_06545, F511_12610,
F511_36003, F511_07882, F511_39311, F511_30868, F511_14607, F511_23622, F511_05056, F511_08283, F511_22998, F511_10630, F511_15234, F511_14663, F511_39271, F511_45120, F511_12001, F511_37492, F511_00939, F511_40711, F511_27990, F511_24946, F511_01789, F511_12165, F511_17083, F511_43844, F511_13248,
F511_02926, F511_18084, F511_30435, F511_16987, F511_40231, F511_11427, F511_02776, F511_21096, F511_45798, F511_42942, F511_23323, F511_06308, F511_31200, F511_13349, F511_26622, F511_02034, F511_36127, F511_26182, F511_21200, F511_21983, F511_37972, F511_21657, F511_18792, F511_25636, F511_24558,
F511_34678, F511_44236, F511_13612, F511_26893, F511_01366, F511_00736, F511_21567, F511_28538, F511_20153, F511_32183, F511_32322, F511_03602, F511_10022, F511_13057, F511_21302, F511_06625, F511_02046, F511_00119, F511_27976, F511_38786, F511_17283, F511_01895, F511_20360, F511_08272, F511_15898,
F511_22868, F511_00422, F511_41397, F511_34670, F511_06140, F511_10017, F511_19363, F511_40239, F511_05606, F511_29282, F511_03030, F511_38617, F511_10893, F511_25690, F511_34802, F511_16768, F511_05343, F511_08258, F511_01065, F511_10683, F511_42087, F511_19345, F511_11604, F511_14759, F511_34711,
F511_42115, F511_04885, F511_27392, F511_28782, F511_20495, F511_32470, F511_01199, F511_00145, F511_08143, F511_33990, F511_39881, F511_37007, F511_11521, F511_44462, F511_16731, F511_07249, F511_43454, F511_29841, F511_16899, F511_27984, F511_08479, F511_42441, F511_02911, F511_31621, F511_04773,
F511_37408, F511_25047, F511_17755, F511_33878, F511_02179, F511_11767, F511_10061, F511_04847, F511_42899, F511_27506, F511_23817, F511_14530, F511_22276, F511_11537, F511_09164, F511_20936, F511_24229, F511_02571, F511_37999, F511_33789, F511_11795, F511_22193, F511_32757, F511_16690, F511_16128,
F511_25598, F511_43105, F511_36782, F511_04974, F511_00789, F511_15305, F511_27160, F511_08564, F511_18280, F511_30999, F511_02474, F511_26923, F511_36484, F511_43088, F511_39378, F511_26991, F511_04672, F511_43026, F511_16744, F511_19966, F511_17624, F511_23040, F511_03330, F511_09948, F511_11765,
F511_01355, F511_20128, F511_05787, F511_28353, F511_03344, F511_30011, F511_33721, F511_41673, F511_25003, F511_26615, F511_23653, F511_12559, F511_02750, F511_44580, F511_27131, F511_31984, F511_34294, F511_42160, F511_23479, F511_10031, F511_05414, F511_00176, F511_39814, F511_37843, F511_24893,
F511_27785, F511_18408, F511_02194, F511_37872, F511_39837, F511_13115, F511_17944, F511_12695, F511_21802, F511_14448, F511_17485, F511_47374, F511_19657, F511_13829, F511_08170, F511_26714, F511_21789, F511_25239, F511_11614, F511_00291, F511_31704, F511_34905, F511_00458, F511_35841, F511_08961,
F511_12901, F511_19012, F511_35183, F511_04814, F511_06579, F511_12315, F511_07012, F511_37034, F511_00738, F511_23297, F511_09601, F511_30929, F511_25913, F511_30538, F511_04587, F511_18782, F511_26170, F511_23063, F511_18578, F511_02175, F511_32343, F511_28279, F511_18810, F511_31849, F511_07319,
F511_39213, F511_20175, F511_00403, F511_39243, F511_26763, F511_44161, F511_20201, F511_07353, F511_05496, F511_02887, F511_10603, F511_10494, F511_30687, F511_05720, F511_32768, F511_42356, F511_17631, F511_06813, F511_00359, F511_00828, F511_36395, F511_07311, F511_26349, F511_06407, F511_00892,
F511_28655, F511_23463, F511_03264, F511_08151, F511_37721, F511_22861, F511_04887, F511_12550, F511_24095, F511_12064, F511_44409, F511_40702, F511_21985, F511_04886, F511_36159, F511_04072, F511_07718, F511_12183, F511_12877, F511_35751, F511_17127, F511_25674, F511_31514, F511_28124, F511_11314,
F511_11397, F511_16255, F511_42562, F511_26587, F511_43694, F511_00216, F511_39611, F511_26249, F511_11869, F511_15115, F511_22345, F511_26191, F511_06412, F511_07033, F511_21573, F511_22554, F511_10234, F511_04028, F511_24624, F511_00778, F511_13666, F511_01032, F511_38068, F511_34293, F511_35851
